Pathway: Cyanoamino acid metabolism - Bacillus siamensis
KEGG pathway bsia00460
Organism: Bacillus siamensis (Prokaryotes > Bacteria > Bacilli > Bacillus)
Projected from a reference pathway through KEGG orthologs, so not all of it need apply to this organism.
Class: Metabolism > Metabolism of other amino acids

[Reactions]
* L-Asparagine => L-Aspartate. L-Asparagine + H2O <=> L-Aspartate + Ammonia (R00485, EC 3.5.1.1). Catalysed by L-asparaginase: CWD84_10100, CWD84_20500.
* 3-Cyano-L-alanine => gamma-Glutamyl-beta-cyanoalanine. 3-Cyano-L-alanine + L-Glutamate <=> gamma-Glutamyl-beta-cyanoalanine + H2O (R03970, EC 2.3.2.2). Catalysed by gamma-glutamyltranspeptidase / glutathione hydrolase: ggt (CWD84_11720).
* 3-Aminopropiononitrile => gamma-Glutamyl-beta-aminopropiononitrile. 3-Aminopropiononitrile + L-Glutamate <=> gamma-Glutamyl-beta-aminopropiononitrile + H2O (R03971, EC 2.3.2.2). Catalysed by gamma-glutamyltranspeptidase / glutathione hydrolase: ggt.
* Glycine <=> L-Serine. 5,10-Methylenetetrahydrofolate + Glycine + H2O <=> Tetrahydrofolate + L-Serine (R00945, EC 2.1.2.1). Catalysed by glycine hydroxymethyltransferase: CWD84_02060.

[Compounds on the reference map, across all species]
Ammonia; Glycine; L-Aspartate; L-Serine; L-Phenylalanine; L-Tyrosine; L-Cysteine; L-Asparagine; L-Valine; Glutamate; L-Isoleucine; Formamide; Mandelonitrile; Prunasin; Hydrogen cyanide; Alanine; Linamarin; 3-Cyano-L-alanine; Acetone cyanohydrin; N-Hydroxy-L-tyrosine; (E)-2-Methylpropanal oxime; (S)-4-Hydroxymandelonitrile; (E)-4-Hydroxyphenylacetaldoxime; Dhurrin; 3-Aminopropiononitrile; gamma-Glutamyl-beta-cyanoalanine; alpha-Aminopropiononitrile; gamma-Amino-gamma-cyanobutanoate; gamma-Glutamyl-beta-aminopropiononitrile; Amygdalin; Lotaustralin; N,N-Dihydroxy-L-tyrosine; Phenylacetonitrile; (Z)-Phenylacetaldehyde oxime; (2R)-2-Hydroxy-2-methylbutanenitrile; (E)-2-Methylbutanal oxime; N-Hydroxy-L-phenylalanine; (E)-Phenylacetaldoxime; N,N-Dihydroxy-L-phenylalanine; N-Hydroxy-L-isoleucine; N,N-Dihydroxy-L-isoleucine; (Z)-2-Methylbutanal oxime; N-Hydroxy-L-valine; N,N-Dihydroxy-L-valine; (Z)-2-Methylpropanal oxime

[Related pathways]
* Alanine, aspartate and glutamate metabolism; Glycine, serine and threonine metabolism; Cysteine and methionine metabolism; Valine, leucine and isoleucine biosynthesis; Tyrosine metabolism; Phenylalanine metabolism; beta-Alanine metabolism; Selenocompound metabolism; D-Amino acid metabolism; Glutathione metabolism; Nitrogen metabolism
